One subsystem of Gut microbiome atlas model msp_0942, a genome-scale metabolic model of Coriobacteriia bacterium CIM:MAG 1296 1 (metagenomic species pangenome msp_0942): 11 reactions.
The model file names no subsystems; reactions are grouped by the subsystem or pathway that their identifiers have in BiGG, VMH, KEGG or MetaCyc, so a group may be only a fragment of its pathway.

reaction | equation | compartment | EC | gene rule | PMID
ATP:pyruvate,orthophosphate phosphotransferase | PPi + AMP + Phosphoenolpyruvate -> ATP + Phosphate + Pyruvate + H+ | cytosol | 2.7.9.1 | - | -
Acetyl-CoA:formate C-acetyltransferase | CoA + Pyruvate -> Acetyl-CoA + Formate | cytosol | 2.3.1.54 | - | -
Acetyl-CoA hydrolase | H2O + Acetyl-CoA -> CoA + Acetate + H+ | cytosol | 3.1.2.1 | - | -
(S)-Malate:NADP+ oxidoreductase(oxaloacetate-decarboxylating) | NAD + L-Malate <-> NADH + CO2 + Pyruvate | cytosol | 1.1.1.38, 1.1.1.39, 1.1.1.40, 4.1.1.3 | - | -
(S)-Malate:NADP+ oxidoreductase(oxaloacetate-decarboxylating) | NADP + L-Malate <-> NADPH + CO2 + Pyruvate | cytosol | 1.1.1.38, 1.1.1.39, 1.1.1.40, 4.1.1.3 | - | -
Oxaloacetate carboxy-lyase | Oxaloacetate + H+ -> CO2 + Pyruvate | cytosol | 4.1.1.3 | - | -
Acetyl adenylate:CoA ligase (AMP-forming) | CoA + Acetyl adenylate -> AMP + Acetyl-CoA | cytosol | 6.2.1.1 | - | -
Acetate:CoA ligase (AMP-forming) | PPi + Acetyl adenylate -> ATP + Acetate + H+ | cytosol | 6.2.1.1 | - | -
Acetyl phosphate phosphohydrolase | H2O + Acetylphosphate -> Phosphate + Acetate + 2 H+ | cytosol | 3.6.1.7 | - | -
S-(2-Hydroxyacyl)glutathione hydrolase | H2O + (R)-S-Lactoylglutathione -> GSH + H+ + D-Lactate | cytosol | 3.1.2.6 | - | -
(R)-S-Lactoylglutathione methylglyoxal-lyase (isomerizing) | (R)-S-Lactoylglutathione -> GSH + 2-Oxopropanal | cytosol | 4.4.1.5 | - | -

Subsystem: Pyruvate metabolism